Organism: Limosilactobacillus frumenti DSM 13145. Proteins placed by automatic annotation (unreviewed entries).

Sub-pathway: FAD from FMN
Step 1 of 1: FAD synthase (EC 2.7.7.2); riboflavin kinase (EC 2.7.1.26). Genes: FD27_GL000749 (A0A0R1PBU4)
  FMN + ATP + H(+) = FAD + diphosphate [RHEA:17237]
  riboflavin + ATP = FMN + ADP + H(+) [RHEA:14357]

Pathway: FAD biosynthesis (cofactor biosynthesis) in Limosilactobacillus frumenti DSM 13145.
